Organism: Muricoccus roseus. Proteins placed by automatic annotation (unreviewed entries).

Member: anhydro-N-acetylmuramic acid kinase (EC 2.7.1.170). Genes: anmK (SAMN02745194_04936, A0A1M6SK35)
  1,6-anhydro-N-acetyl-beta-muramate + ATP + H2O = N-acetyl-D-muramate 6-phosphate + ADP + H(+) [RHEA:24952]

Pathway: 1,6-anhydro-N-acetylmuramate degradation (amino-sugar metabolism) in Muricoccus roseus.
